Molybdopterin biosynthesis in Anabaenopsis circularis NIES-21

Class: Cofactor biosynthesis. Proteins placed by automatic annotation (unreviewed entries).

Member: molybdopterin molybdotransferase (EC 2.10.1.1). Genes: NIES21_45870 (A0A1Z4GMJ2)
  adenylyl-molybdopterin + molybdate = Mo-molybdopterin + AMP + H(+) [RHEA:35047]
Member: GTP 3',8-cyclase (EC 4.1.99.22). Genes: moaA (NIES21_44810, A0A1Z4GMB1)
  GTP + AH2 + S-adenosyl-L-methionine = (8S)-3',8-cyclo-7,8-dihydroguanosine 5'-triphosphate + 5'-deoxyadenosine + L-methionine + A + H(+) [RHEA:49576]
Member: cyclic pyranopterin monophosphate synthase (EC 4.6.1.17). Genes: moaC (NIES21_26050, A0A1Z4GGY9)
  (8S)-3',8-cyclo-7,8-dihydroguanosine 5'-triphosphate = cyclic pyranopterin phosphate + diphosphate [RHEA:49580]
Other members. Genes: NIES21_23980 (A0A1Z4GGS3), NIES21_52090 (A0A1Z4GPS0)
